Organism: Manihot esculenta
Source: MapMan bin assignment (MapMan store resource 540)

Biosynthesis (18):
LOC110602827, LOC110629005, LOC110607019, LOC110622650, LOC110609941, LOC110611487, LOC110610310, LOC110630477, LOC110627264, LOC110627552, LOC110615063, manes.02g017700, LOC110623138, LOC110628831, LOC110615650, LOC110605770, LOC110610900, LOC110604211

Perception and signal transduction (36):
LOC110629757 manes.09g006000 LOC122723229 LOC110622607 LOC110614197 manes.03g139600 LOC110610391 manes.08g068900 LOC110622830 LOC110610912 LOC110600604 LOC110601669 manes.08g059400 manes.08g059300 LOC110615464 LOC110624874 LOC110617424 LOC110615582 LOC110612842 LOC110611244 LOC122724676 LOC110601714 manes.09g005900 LOC110630991 LOC110603746
LOC110629756 LOC110620633 manes.11g006800 LOC110618873 LOC110620895 manes.04g157900 manes.08g059500 LOC110621168 LOC110620754 LOC110624662 manes.08g059100

MapMan bin: Phytohormone action > ethylene
Identifier: 11.5
Parent bin: Phytohormone action
Child terms with annotated genes: Phytohormone action > ethylene > biosynthesis (18); Phytohormone action > ethylene > perception and signal transduction (36)
